A KEGG organism pathway
Organism: Pseudomonas soli (Prokaryotes > Bacteria > other Gammaproteobacteria > Pseudomonas)
The steps and any description are KEGG's general ones. This genome's genes are matched to them by orthology.
Only part of this genome's gene assignments is listed here.

[Reactions]
* alpha-D-Glucose <=> alpha-D-Glucose 6-phosphate. ATP + alpha-D-Glucose <=> ADP + alpha-D-Glucose 6-phosphate (R01786, EC 2.7.1.2). Catalysed by glucokinase: O165_017900.
* D-Glucose 1-phosphate <=> UDP-glucose. UTP + D-Glucose 1-phosphate <=> Diphosphate + UDP-glucose (R00289, EC 2.7.7.9). Catalysed by UTP--glucose-1-phosphate uridylyltransferase: O165_012860.
* D-Glucose 1-phosphate <=> alpha-D-Glucose 6-phosphate (R00959, EC 5.4.2.2). Catalysed by phosphomannomutase / phosphoglucomutase: O165_022595.

This pathway is Galactose metabolism - Pseudomonas soli.
KEGG pathway pmos00052
Class: Metabolism > Carbohydrate metabolism
